Organism: Capnocytophaga canimorsus Cc5, genome GCF_000220625.1 (Bacteroidota); 9 of 10 orthologous groups of one pathway present.

- PyrB, Asparta (COG0540; Hte carbamoyltransferase, catalytic subunit): CCAN_RS07010 (WP_041913617.1, 310 aa)
- AllB, Dihydroorotase (COG0044; EC 3.5.2.3): CCAN_RS01490 (WP_013996430.1, 446 aa), CCAN_RS04930 (WP_013997140.1, 417 aa)
  (S)-dihydroorotate + H2O = N-carbamoyl-L-aspartate + H(+)
- PyrD, Dihydroorotate dehydrogenase (COG0167; EC 1.3.5.2): CCAN_RS03375 (WP_013996811.1, 341 aa)
  (S)-dihydroorotate + a quinone = orotate + a quinol
- PyrE, Orotate phosphoribosyltransferase (COG0461; EC 2.4.2.10): CCAN_RS07050 (WP_013997597.1, 213 aa)
  orotidine 5'-phosphate + diphosphate = orotate + 5-phospho-alpha-D-ribose 1-diphosphate
- PyrF, Orotidine-5'-phosphate decarboxylase (COG0284; EC 4.1.1.23): CCAN_RS04025 (WP_013996951.1, 270 aa)
  orotidine 5'-phosphate + H(+) = UMP + CO2
- Adk, Adenylate kinase (COG0563; EC 2.7.4.3): CCAN_RS11940 (WP_013998273.1, 372 aa)
  AMP + ATP = 2 ADP
- PyrH, Uridylate kinase (COG0528; EC 2.7.4.22): CCAN_RS02645 (WP_013996662.1, 235 aa)
  UMP + ATP = UDP + ADP
- Ndk, Nucleoside diphosphate kinase (COG0105; EC 2.7.4.6): CCAN_RS01985 (WP_041913498.1, 139 aa)
  (1) a ribonucleoside 5'-diphosphate + ATP = a ribonucleoside 5'-triphosphate + ADP. (2) a 2'-deoxyribonucleoside 5'-diphosphate + ATP = a 2'-deoxyribonucleoside 5'-triphosphate + ADP
- PyrG, CTP synthase (UTP-ammonia lyase) (COG0504; EC 6.3.4.2): CCAN_RS05450 (WP_013997254.1, 539 aa)
  UTP + L-glutamine + ATP + H2O = CTP + L-glutamate + ADP + phosphate + 2 H(+)
Not found in this genome: PyrC (COG0418)

Pathway or system: Pyrimidine biosynthesis.
